MapMan bin: Nucleotide metabolism > purines > salvage pathway > hypoxanthine/guanine phosphoribosyltransferase
Species: Brassica oleracea
Database: MapMan bin assignment (PLAZA 5.0)
Identifier: 6.1.3.2
Parent bin: Nucleotide metabolism > purines > salvage pathway

Genes assigned to this bin (1):
- BolC6t39632H
